Organism: Amborella trichopoda
Source: MapMan bin assignment (PLAZA 5.0)

Genes assigned to this bin (1):
- ATR0767G103

MapMan bin: Protein translocation > endoplasmic reticulum > co-translational insertion system > Sec61 subcomplex > subunit alpha
Identifier: 23.3.1.3.1
Parent bin: Protein translocation > endoplasmic reticulum > co-translational insertion system > Sec61 subcomplex
